Organism: Brassica rapa

Inferred computationally, by protein orthology, from the curated rice pathway; names of forms and residue numbers follow that pathway's proteins.

Steps (the source gives no order; links and order are inferred where one step's product is used by another):

Step 1: Expression of RCN1
Outputs: Homologues of RCN1
Compartment: nucleoplasm
Where:
  Homologues of RCN1 = any of A10p039580.1_BraROA, A04p026440.1_BraROA, A03p001500.1_BraROA, A02p001260.1_BraROA, A03p027680.1_BraROA, A07p023970.1_BraROA
Next: step 2

Step 2: Translocation of RCN1
Reaction: Homologues of RCN1 [nucleoplasm] -> Homologues of RCN1 [cytosol]
Next: step 3

Step 3: Formation of RCN:14-3-3 tetramer
Reaction: 2 Homologues of 14-3-3 (LOC_Os02g36974) + 2 Homologues of RCN1 -> RCN:14-3-3 tetramer
Compartment: cytosol
Where:
  Homologues of 14-3-3 (LOC_Os02g36974) = any of A07p025640.1_BraROA, A03p034780.1_BraROA, A08p036930.1_BraROA, A04p015440.1_BraROA
  RCN:14-3-3 tetramer = complex of 2 Homologues of 14-3-3 (LOC_Os02g36974), 2 Homologues of RCN1
Next: step 4

Step 4: Translocation of RCN:14-3-3 tetramer
Reaction: RCN:14-3-3 tetramer [cytosol] -> RCN:14-3-3 tetramer [nucleoplasm]

Step 5: Expression of ABF1
Outputs: A10p002680.1_BraROA
Compartment: nucleoplasm

Members (11): A02p001260.1_BraROA, A03p001500.1_BraROA, A03p027680.1_BraROA, A03p034780.1_BraROA, A04p015440.1_BraROA, A04p026440.1_BraROA, A07p023970.1_BraROA, A07p025640.1_BraROA, A08p036930.1_BraROA, A10p002680.1_BraROA, A10p039580.1_BraROA

Name of the pathway: Severe drought
Plant Reactome R-BRA-9928831

Part of: Flowering under drought stress